Organism: Muribaculum intestinale YL27, genome GCF_001688845.2 (Bacteroidota); 6 of 7 orthologous groups of one pathway present.

- NqrA, Na+-transporting NADH:ubiquinone oxidoreductase, subunit NqrA (COG1726; EC 7.2.1.1): A4V02_RS08945 (WP_068962087.1, 448 aa)
- NqrB, Na+-transporting NADH:ubiquinone oxidoreductase, subunit NqrB (COG1805; EC 7.2.1.1): A4V02_RS08950 (WP_068961118.1, 402 aa)
- NqrC, Na+-transporting NADH:ubiquinone oxidoreductase, subunit NqrC (COG2869; EC 7.2.1.1): A4V02_RS08955 (WP_068961119.1, 237 aa)
- NqrD, Na+-transporting NADH:ubiquinone oxidoreductase, subunit NqrD (COG1347; EC 7.2.1.1): A4V02_RS08960 (WP_068961120.1, 207 aa)
- NqrE, Na+-transporting NADH:ubiquinone oxidoreductase, subunit NqrE (COG2209; EC 7.2.1.1): A4V02_RS08965 (WP_068961121.1, 205 aa)
- NqrF, Na+-transporting NADH:ubiquinone oxidoreductase, subunit NqrF (COG2871; EC 7.2.1.1): A4V02_RS08970 (WP_068961122.1, 434 aa)
Not found in this genome: NqrM (COG2991)

Pathway or system: Na+-translocating NADH dehydrogenase.
